Pyridoxal 5'-phosphate biosynthesis in Mycolicibacterium psychrotolerans

Class: Cofactor biosynthesis. Proteins placed by automatic annotation (unreviewed entries).

Member: pyridoxal 5'-phosphate synthase (glutamine hydrolyzing) (EC 4.3.3.6). Genes: pdxS (MPSYJ_41330, A0A7I7MFM0)
  aldehydo-D-ribose 5-phosphate + D-glyceraldehyde 3-phosphate + L-glutamine = pyridoxal 5'-phosphate + L-glutamate + phosphate + 3 H2O + H(+) [RHEA:31507]
Member: pyridoxal 5'-phosphate synthase (glutamine hydrolyzing) (EC 4.3.3.6); glutaminase (EC 3.5.1.2). Genes: pdxT (MPSYJ_41310, A0A7I7MFV2)
  aldehydo-D-ribose 5-phosphate + D-glyceraldehyde 3-phosphate + L-glutamine = pyridoxal 5'-phosphate + L-glutamate + phosphate + 3 H2O + H(+) [RHEA:31507]
  L-glutamine + H2O = L-glutamate + NH4(+) [RHEA:15889]
